Phosphatidylglycerol biosynthesis in Sulfuritortus calidifontis

Class: Phospholipid metabolism. Proteins placed by automatic annotation (unreviewed entries).

Sub-pathway: phosphatidylglycerol from CDP-diacylglycerol
Step 2 of 2: phosphatidylglycerophosphatase (EC 3.1.3.27). Genes: EDC61_1057 (A0A4R3JYK0)
  a 1,2-diacyl-sn-glycero-3-phospho-(1'-sn-glycero-3'-phosphate) + H2O = a 1,2-diacyl-sn-glycero-3-phospho-(1'-sn-glycerol) + phosphate [RHEA:33751]
